MapMan bin: Protein biosynthesis > ribosome biogenesis > rRNA biosynthesis > post-transcriptional rRNA modification > pseudouridylation > rRNA pseudouridine synthase (RsuA)
Species: Beta vulgaris
Database: MapMan bin assignment (PLAZA 5.0)
Identifier: 17.1.1.2.2.2
Parent bin: Protein biosynthesis > ribosome biogenesis > rRNA biosynthesis > post-transcriptional rRNA modification > pseudouridylation

Genes assigned to this bin (2):
- EL10Ac4g09587
- EL10Ac6g14260
